Malonyl-CoA biosynthesis in Vagococcus teuberi

Class: Lipid metabolism. Proteins placed by automatic annotation (unreviewed entries).

Sub-pathway: malonyl-CoA from acetyl-CoA
Step 1 of 1: biotin carboxylase (EC 6.3.4.14). Genes: BHY08_05935 (A0A1J0A670)
  N(6)-biotinyl-L-lysyl-[protein] + hydrogencarbonate + ATP = N(6)-carboxybiotinyl-L-lysyl-[protein] + ADP + phosphate + H(+) [RHEA:13501]
Step 1 of 1: acetyl-CoA carboxytransferase (EC 2.1.3.15). Genes: accD (BHY08_05930, A0A1J0A644), BHY08_05925 (A0A1J0A667)
  N(6)-carboxybiotinyl-L-lysyl-[protein] + acetyl-CoA = N(6)-biotinyl-L-lysyl-[protein] + malonyl-CoA [RHEA:54728]
